Exchange and demand reactions in Anaerorhabdus furcosa ATCC 25662
Subsystem of EMBL GEMs Anaerorhabdus furcosa ATCC 25662, a genome-scale metabolic model of Anaerorhabdus furcosa ATCC 25662. It holds 135 reactions.

Boundary reactions, extracellular space, both ways: (S)-Propane-1,2-diol; D-Glucose; H2O; H+; 2 Hydroxymethyl phenol; 2-Phosphoglycolate; L-Leucine; L-Alanine; Chloride; Dextrin; L-Arabinose; L Arabinitol; 4-Aminobutanoate; Acetaldehyde; Acetate; Choline; N-Acetylmuramate; Phosphate; Riboflavin; Ammonium; D-Alanyl-D-alanine; L-Asparagine; L-Cysteine; D-Alanine; L-Glutamine; L-Threonine; L-Arginine; AMP; Cys-Gly; Maltose; Maltotriose; N-Acetyl-D-glucosamine(anhydrous)N-Acetylmuramic acid; D Arabinose; Fe3+; Arbutin; L-Lysine; Ornithine; Potassium; L-Proline; Cellobiose; Methanol; Alpha Methyl D glucoside; Beta Methylglucoside; Benzoate; Calcium; Choline sulfate; Citrate; Magnesium; Mn2+; Co2+; Zinc; Succinate; CO2; Coenzyme A; L-Carnitine; Cu2+; O2; L-Glutamate; Cytidine; 2-Dehydro-3-deoxy-D-gluconate; Deoxyribose; D-Galacturonate; Ethanolamine; Ethanesulfonate; Fe2+; Enterochelin; Fe-enterobactin; Folate; D-Fructose; D-Galactose; D-Galactarate; Galactitol; D-Glucosamine; Reduced glutathione; D-Gluconate; D-Glucuronate; D-Glyceraldehyde; Glycine betaine; Oxidized glutathione; Hydrogen peroxide; Guanine; Hydrogen sulfide; L-Histidine; Hydroquinone; Hypoxanthine; Indole 3 acetaldehyde; L-Idonate; L-Isoleucine; Indole; Myo-Inositol; Lactose; Maltohexaose; D-Mannose; Two linked disacharide pentapeptide murein units (uncrosslinked, middle of chain); Two disacharide linked murein units, pentapeptide crosslinked tetrapeptide (A2pm->D-ala) (middle of chain); Two disacharide linked murein units, pentapeptide corsslinked tripeptide (A2pm->A2pm) (middle of chain); Three linked disacharide pentapeptide murein units (uncrosslinked, middle of chain); Three disacharide linked murein units (pentapeptide crosslinked tetrapeptide (A2pm->D-ala) tetrapeptide corsslinked tetrapeptide (A2pm->D-ala)) (middle of chain); Two disacharide linked murein units, tetrapeptide corsslinked tetrapeptide (A2pm->D-ala) (middle of chain); Three disacharide linked murein units (tetrapeptide crosslinked tetrapeptide (A2pm->D-ala) & tetrapeptide corsslinked tetrapeptide (A2pm->D-ala)) (middle of chain); Two linked disacharide pentapeptide and tetrapeptide murein units (uncrosslinked, middle of chain); Two linked disacharide tetrapeptide murein units (uncrosslinked, middle of chain); Two linked disacharide tetrapeptide and tripeptide murein units (uncrosslinked, middle of chain); Two linked disacharide pentapeptide and tripeptide murein units (uncrosslinked, middle of chain); L-Methionine; L Methionine S oxide; L methionine R oxide; Undecaprenyl-diphospho-N-acetylmuramoyl-(N-acetylglucosamine)-L-ala-D-glu-meso-2,6-diaminopimeloyl-D-ala-D-ala; Undecaprenyl diphosphate; Nicotinate; Nitrite; Undecaprenyl diphosphate galactose-rhamnose-mannose-abequose-acetyl; L Ornithine; Phthiocerol dimycocerosate A (Mtb); (R)-Pantothenate; Putrescine; Pullulan (n=1200 repeat units, alpha-1,4 and alph-1,6 bounds); Pyruvate; Sulfate; L-Valine; Raffinose; Ribitol; Spermidine; D-Ribose; Salmochelin-S4-Fe-III; Salmochelin-S4; Salicin; Sulfur; Sucrose; Thiamin; Undecaprenyl phosphate; Uracil; L-Xylulose.

Boundary reactions, cytosol, leaves the system: 5'-deoxyribose; Lipoate (protein bound).